Glycine biosynthesis in Metallibacterium scheffleri

Class: Amino-acid biosynthesis. Proteins placed by automatic annotation (unreviewed entries).

Sub-pathway: glycine from L-serine
Step 1 of 1: glycine hydroxymethyltransferase (EC 2.1.2.1). Genes: glyA (B1806_07265, A0A4S3KP64)
  (6R)-5,10-methylene-5,6,7,8-tetrahydrofolate + glycine + H2O = (6S)-5,6,7,8-tetrahydrofolate + L-serine [RHEA:15481]
